Riboflavin biosynthesis in Bifidobacterium olomucense

Class: Cofactor biosynthesis. Proteins placed by automatic annotation (unreviewed entries).

Sub-pathway: 2-hydroxy-3-oxobutyl phosphate from D-ribulose 5-phosphate
Step 1 of 1: 3,4-dihydroxy-2-butanone-4-phosphate synthase (EC 4.1.99.12); GTP cyclohydrolase II (EC 3.5.4.25). Genes: ribB (G1C97_0336, A0A7Y0EVW9)
  D-ribulose 5-phosphate = (2S)-2-hydroxy-3-oxobutyl phosphate + formate + H(+) [RHEA:18457]
  GTP + 4 H2O = 2,5-diamino-6-hydroxy-4-(5-phosphoribosylamino)-pyrimidine + formate + 2 phosphate + 3 H(+) [RHEA:23704]

Sub-pathway: 5-amino-6-(D-ribitylamino)uracil from GTP
Step 2 of 4: diaminohydroxyphosphoribosylaminopyrimidine deaminase (EC 3.5.4.26); 5-amino-6-(5-phosphoribosylamino)uracil reductase (EC 1.1.1.193). Genes: G1C97_0334 (A0A7Y0EVV4)
  2,5-diamino-6-hydroxy-4-(5-phosphoribosylamino)-pyrimidine + H2O + H(+) = 5-amino-6-(5-phospho-D-ribosylamino)uracil + NH4(+) [RHEA:21868]
  5-amino-6-(5-phospho-D-ribitylamino)uracil + NADP(+) = 5-amino-6-(5-phospho-D-ribosylamino)uracil + NADPH + H(+) [RHEA:17845]

Sub-pathway: riboflavin from 2-hydroxy-3-oxobutyl phosphate and 5-amino-6-(D-ribitylamino)uracil
Step 1 of 2: 6,7-dimethyl-8-ribityllumazine synthase (EC 2.5.1.78). Genes: ribH (G1C97_0337, A0A7Y0EVX9)
  (2S)-2-hydroxy-3-oxobutyl phosphate + 5-amino-6-(D-ribitylamino)uracil = 6,7-dimethyl-8-(1-D-ribityl)lumazine + phosphate + 2 H2O + H(+) [RHEA:26152]
